LPS lipid A biosynthesis in Gracilibacillus oryzae

Class: Bacterial outer membrane biogenesis. Proteins placed by automatic annotation (unreviewed entries).

Member: glucosamine-1-phosphate N-acetyltransferase (EC 2.3.1.157); UDP-N-acetylglucosamine diphosphorylase (EC 2.7.7.23). Genes: glmU (F9U64_19855, A0A7C8GQU2)
  alpha-D-glucosamine 1-phosphate + acetyl-CoA = N-acetyl-alpha-D-glucosamine 1-phosphate + CoA + H(+) [RHEA:13725]
  N-acetyl-alpha-D-glucosamine 1-phosphate + UTP + H(+) = UDP-N-acetyl-alpha-D-glucosamine + diphosphate [RHEA:13509]
